Pyruvate fermentation to lactate in Macrococcus lamae

Class: Fermentation. Proteins placed by automatic annotation (unreviewed entries).

Sub-pathway: (S)-lactate from pyruvate
Step 1 of 1: L-lactate dehydrogenase (EC 1.1.1.27). Genes: ldh (ERX29_02030, A0A4R6BX39)
  (S)-lactate + NAD(+) = pyruvate + NADH + H(+) [RHEA:23444]
